EMBL GEMs Propionivibrio dicarboxylicus DSM 5885: Butanoate metabolism
Organism: Propionivibrio dicarboxylicus DSM 5885
3 reactions and 2 genes.
The model file names no subsystems; reactions are grouped by the subsystem or pathway that their identifiers have in BiGG, VMH, KEGG or MetaCyc, so a group may be only a fragment of its pathway.

reaction | equation | compartment | EC | gene rule | PMID
4HBCOAH: 4-hydroxybutanoyl-CoA dehydratase | 4-Hydroxybutanoyl-CoA → H2O + Vinylacetyl-CoA | cytosol | - | - | -
BTDD_RR: R R  butanediol dehydrogenase | NAD+ + R R 2 3 Butanediol ⇌ H+ + NADH + R Acetoin | cytosol | 1.1.1.4 | WP_091937027.1 | -
HCO3E: HCO3 equilibration reaction | CO2 + H2O ⇌ H+ + Bicarbonate | cytosol | 4.2.1.1 | WP_091939000.1 (can also be spontaneous) | -